Biotin biosynthesis in Dialister massiliensis Marseille-P5638

Genome GCF_900343095.1 (Negativicutes); 7 of 8 orthologous groups present.

- UbiE, Ubiquinone/menaquinone biosynthesis C-methylase UbiE/MenG (COG2226): DHT67_RS05975 (WP_157952054.1, 261 aa), DHT67_RS05980 (WP_157952055.1, 257 aa), DHT67_RS09700 (WP_162297592.1, 229 aa)
- BioW, Pimeloyl-CoA synthetase (COG1424; EC 6.2.1.14): DHT67_RS07545 (WP_108850467.1, 254 aa)
- BioF, 7-keto-8-aminopelargonate synthetase (COG0156; EC 2.3.1.47): DHT67_RS07550 (WP_108850468.1, 387 aa)
- BioA, Adenosylmethionine-8-amino-7-oxononanoate aminotransferase (COG0161; EC 2.6.1.62): DHT67_RS04765 (WP_108850081.1, 451 aa)
- BioD, Dethiobiotin synthetase (COG0132; EC 6.3.3.3): DHT67_RS04770 (WP_108850082.1, 224 aa)
- BioB, Biotin synthase (COG0502; EC 2.8.1.6): DHT67_RS08230 (WP_022382299.1, 332 aa), DHT67_RS08235 (WP_108850560.1, 333 aa), DHT67_RS08240 (WP_108850561.1, 327 aa)
- BirA2, Biotin-protein ligase (COG0340; EC 6.3.4.15): DHT67_RS02610 (WP_108849845.1, 329 aa)
Not found in this genome: CypX (COG2124)
